RNA processing > pre-RNA splicing > U2-type-intron-specific major spliceosome > U6-associated LSm accessory ribonucleoprotein complex > component LSm6
Spirodela polyrhiza, MapMan bin assignment (MapMan store resource 545)

Identifier: 16.1.1.7.6
Parent bin: RNA processing > pre-RNA splicing > U2-type-intron-specific major spliceosome > U6-associated LSm accessory ribonucleoprotein complex

Genes assigned to this bin (1):
- spipo13g0024200
